Pathway: Vitamin B6 metabolism - Desulfobulbus oligotrophicus
KEGG pathway dog00750
Organism: Desulfobulbus oligotrophicus (Prokaryotes > Bacteria > Thermodesulfobacteriota > Desulfobulbus)
Genes are placed on KEGG's reference pathway by orthology. The organism may not use every step.
Class: Metabolism > Metabolism of cofactors and vitamins

Pyridoxal phosphate biosynthesis, erythrose-4P => pyridoxal-P (module M00124, partly present):
1) D-Erythrose 4-phosphate <=> 4-Phospho-D-erythronate. Reaction R01825. No gene is listed for this step.
2) 4-Phospho-D-erythronate <=> 2-Oxo-3-hydroxy-4-phosphobutanoate. Reaction R04210. No gene is listed for this step.
3) 2-Oxo-3-hydroxy-4-phosphobutanoate <=> O-Phospho-4-hydroxy-L-threonine. O-Phospho-4-hydroxy-L-threonine + 2-Oxoglutarate <=> 2-Oxo-3-hydroxy-4-phosphobutanoate + L-Glutamate (R05085, EC 2.6.1.52). Catalysed by phosphoserine aminotransferase: serC (HP555_10535).
4) O-Phospho-4-hydroxy-L-threonine => 2-Amino-3-oxo-4-phosphonooxybutyrate. O-Phospho-4-hydroxy-L-threonine + NAD+ <=> 2-Amino-3-oxo-4-phosphonooxybutyrate + NADH + H+ (R05681, EC 1.1.1.262). Catalysed by 4-hydroxythreonine-4-phosphate dehydrogenase: pdxA (HP555_13925).
5) 2-Amino-3-oxo-4-phosphonooxybutyrate => 3-Amino-2-oxopropyl phosphate. 2-Amino-3-oxo-4-phosphonooxybutyrate <=> 3-Amino-2-oxopropyl phosphate + CO2 (R07406, EC 1.1.1.262). Catalysed by 4-hydroxythreonine-4-phosphate dehydrogenase: pdxA.
6) 3-Amino-2-oxopropyl phosphate => Pyridoxine phosphate. 3-Amino-2-oxopropyl phosphate + 1-Deoxy-D-xylulose 5-phosphate <=> Pyridoxine phosphate + Orthophosphate + 2 H2O (R05838, EC 2.6.99.2). Catalysed by pyridoxine 5-phosphate synthase: HP555_13265.
7) Pyridoxine phosphate => Pyridoxal phosphate. Pyridoxine phosphate + Oxygen <=> Hydrogen peroxide + Pyridoxal phosphate (R00278, EC 1.4.3.5). Catalysed by pyridoxamine 5'-phosphate oxidase: pdxH (HP555_08720).

Further reactions:
- O-Phospho-4-hydroxy-L-threonine => 4-Hydroxy-L-threonine. O-Phospho-4-hydroxy-L-threonine + H2O <=> 4-Hydroxy-L-threonine + Orthophosphate (R05086, EC 4.2.3.1). Catalysed by threonine synthase: HP555_08025.
- Pyridoxine <=> Pyridoxal. Pyridoxine + Oxygen <=> Pyridoxal + Hydrogen peroxide (R01711, EC 1.4.3.5). Catalysed by pyridoxamine 5'-phosphate oxidase: pdxH.
- Pyridoxamine phosphate => Pyridoxal phosphate. Pyridoxamine phosphate + H2O + Oxygen <=> Pyridoxal phosphate + Ammonia + Hydrogen peroxide (R00277, EC 1.4.3.5). Catalysed by pyridoxamine 5'-phosphate oxidase: pdxH.
- Pyridoxamine <=> Pyridoxal. Pyridoxamine + H2O + Oxygen <=> Pyridoxal + Ammonia + Hydrogen peroxide (R01710, EC 1.4.3.5). Catalysed by pyridoxamine 5'-phosphate oxidase: pdxH.
